Organism: Spirochaeta africana DSM 8902, genome GCF_000242595.2 (Spirochaetota); 9 of 12 orthologous groups of one pathway present.

- MetL1, Aspartate kinase (COG0527; EC 2.7.2.4): SPIAF_RS02995 (WP_014454692.1, 457 aa), SPIAF_RS13715 (WP_014456770.1, 472 aa)
- Asd, Aspartate-semialdehyde dehydrogenase (COG0136; EC 1.2.1.11): SPIAF_RS03000 (WP_014454693.1, 346 aa)
- DapA, 4-hydroxy-tetrahydrodipicolinate synthase (COG0329; EC 4.3.3.7): SPIAF_RS10920 (WP_041397295.1, 301 aa)
- DapB, 4-hydroxy-tetrahydrodipicolinate reductase (COG0289; EC 1.17.1.8): SPIAF_RS10915 (WP_014456223.1, 253 aa)
- AbgB, N-acetyldiaminopimelate deacetylase (COG1473; EC 3.5.1.47): SPIAF_RS00905 (WP_014454287.1, 400 aa)
- LysA, Diaminopimelate decarboxylase (COG0019; EC 4.1.1.20): SPIAF_RS00435 (WP_014454193.1, 421 aa), SPIAF_RS14515 (WP_014454748.1, 457 aa)
- ARO8, 2-aminoadipate aminotransferase (COG1167; EC 2.6.1.39): SPIAF_RS11105 (WP_014456261.1, 397 aa)
- LysX, LysW-2-aminoadipate ligase (COG0189; EC 6.3.2.43): SPIAF_RS01935 (WP_014454486.1, 312 aa)
- Saccharopine reductase, EC 1.5.1.10 (COG1748): SPIAF_RS03270 (WP_014454747.1, 403 aa)
Not found in this genome: DapD (COG2171), DapF (COG0253), Lys2b (COG3320)

Pathway or system: Lysine biosynthesis.
